Organism: Chenopodium quinoa

Inferred computationally, by protein orthology, from the curated rice pathway; names of forms and residue numbers follow that pathway's proteins.

Steps in order:

(1) pantoyl lactone+beta-alanine->pantothenate
Reaction: pantoyl lactone + b-Ala → PanK
Compartment: cytosol
Enzyme or catalyst: Homologues of pantoate--beta-alanine ligase (LOC_OS03G63490.1), pantoate-beta-alanine ligase activity (EC 6.3.2.1)
Where:
  pantoyl lactone = (R)-pantolactone
  b-Ala = beta-alanine zwitterion
  PanK = (R)-pantothenate
  Homologues of pantoate--beta-alanine ligase (LOC_OS03G63490.1) = any of LOC110731875, AUR62008875
Leads to: step 2

(2) Pantothenate kinase
Reaction: PanK + ATP → ADP + PPanK
Compartment: cytosol
Enzyme or catalyst: Pantothenate kinase.
Where:
  PPanK = (R)-4'-phosphonatopantothenate(3-)
  Pantothenate kinase. = any of LOC110681973, LOC110700386, LOC110738994
Follows, from another pathway: Pantoate--beta-alanine ligase

Genes (5): AUR62008875, LOC110681973, LOC110700386, LOC110731875, LOC110738994

Name of the pathway: Pantothenate and coenzyme A biosynthesis III
Plant Reactome R-CQI-1119394

Part of: Cofactor biosyntheses